Organism: Bifidobacterium erythrocebi. Proteins placed by automatic annotation (unreviewed entries).

Sub-pathway: menaquinol from 1,4-dihydroxy-2-naphthoate
Step 1 of 2: 1,4-dihydroxy-2-naphthoate polyprenyltransferase (EC 2.5.1.74). Genes: menA (G1C98_1421, A0A7Y0EUJ4)
  an all-trans-polyprenyl diphosphate + 1,4-dihydroxy-2-naphthoate + H(+) = a 2-demethylmenaquinol + CO2 + diphosphate [RHEA:26478]

Pathway: menaquinone biosynthesis (quinol/quinone metabolism) in Bifidobacterium erythrocebi.
